# Riboflavin metabolism - Cannabis sativa (hemp)
KEGG pathway csav00740
Organism: Cannabis sativa (hemp) (Eukaryotes > Plants > Eudicots > Hemp family)
Projected from a reference pathway through KEGG orthologs, so not all of it need apply to this organism.
Class: Metabolism > Metabolism of cofactors and vitamins

Riboflavin biosynthesis, plants and bacteria, GTP => riboflavin/FMN/FAD (module M00125, complete in this genome)
1. GTP => 2,5-Diamino-6-(5-phospho-D-ribosylamino)pyrimidin-4(3H)-one. GTP + 4 H2O <=> Formate + 2,5-Diamino-6-(5-phospho-D-ribosylamino)pyrimidin-4(3H)-one + 2 Orthophosphate (R00425, EC 3.5.4.25). Catalysed by 3,4-dihydroxy 2-butanone 4-phosphate synthase / GTP cyclohydrolase II: 115718476, 115725035.
2. 2,5-Diamino-6-(5-phospho-D-ribosylamino)pyrimidin-4(3H)-one => 5-Amino-6-(5'-phosphoribosylamino)uracil. 2,5-Diamino-6-(5-phospho-D-ribosylamino)pyrimidin-4(3H)-one + H2O <=> 5-Amino-6-(5'-phosphoribosylamino)uracil + Ammonia (R03459, EC 3.5.4.26). Catalysed by diaminohydroxyphosphoribosylaminopyrimidine deaminase / 5-amino-6-(5-phosphoribosylamino)uracil reductase: 115716701, 115720925, 133033029.
3. 5-Amino-6-(5'-phosphoribosylamino)uracil => 5-Amino-6-(5'-phospho-D-ribitylamino)uracil. 5-Amino-6-(5'-phospho-D-ribitylamino)uracil + NADP+ <=> 5-Amino-6-(5'-phosphoribosylamino)uracil + NADPH + H+ (R03458, EC 1.1.1.193). Catalysed by diaminohydroxyphosphoribosylaminopyrimidine deaminase / 5-amino-6-(5-phosphoribosylamino)uracil reductase: 115716701, 115720925, 133033029.
4. 5-Amino-6-(5'-phospho-D-ribitylamino)uracil => 5-Amino-6-(1-D-ribitylamino)uracil. 5-Amino-6-(5'-phospho-D-ribitylamino)uracil + H2O <=> 5-Amino-6-(1-D-ribitylamino)uracil + Orthophosphate (R07280, EC 3.1.3.104). Catalysed by FMN hydrolase / 5-amino-6-(5-phospho-D-ribitylamino)uracil phosphatase: 115718413, 133029070.
5. New starting compound: D-Ribulose 5-phosphate => L-3,4-Dihydroxybutan-2-one 4-phosphate. D-Ribulose 5-phosphate <=> L-3,4-Dihydroxybutan-2-one 4-phosphate + Formate (R07281, EC 4.1.99.12). Catalysed by 3,4-dihydroxy 2-butanone 4-phosphate synthase / GTP cyclohydrolase II: 115718476, 115725035.
6. 5-Amino-6-(1-D-ribitylamino)uracil + L-3,4-Dihydroxybutan-2-one 4-phosphate => 6,7-Dimethyl-8-(D-ribityl)lumazine. 5-Amino-6-(1-D-ribitylamino)uracil + L-3,4-Dihydroxybutan-2-one 4-phosphate <=> 6,7-Dimethyl-8-(D-ribityl)lumazine + 2 H2O + Orthophosphate (R04457, EC 2.5.1.78). Catalysed by 6,7-dimethyl-8-ribityllumazine synthase: 115722451.
7. 6,7-Dimethyl-8-(D-ribityl)lumazine => Riboflavin. 2 6,7-Dimethyl-8-(D-ribityl)lumazine <=> Riboflavin + 5-Amino-6-(1-D-ribitylamino)uracil (R00066, EC 2.5.1.9). Catalysed by riboflavin synthase: 115710326.
8. Riboflavin => FMN. ATP + Riboflavin <=> ADP + FMN (R00549, EC 2.7.1.26). Catalysed by riboflavin kinase / FMN hydrolase: 115701504.
9. FMN => FAD. ATP + FMN <=> Diphosphate + FAD (R00161, EC 2.7.7.2). Catalysed by FAD synthetase: 115722825.

Further reactions
FMN => Riboflavin. FMN + H2O <=> Riboflavin + Orthophosphate (R00548, EC 3.1.3.102, 3.1.3.2). Catalysed by tartrate-resistant acid phosphatase type 5: 115709102, 115711534, 115723241, 115723670; FMN hydrolase / 5-amino-6-(5-phospho-D-ribitylamino)uracil phosphatase: 115718413, 133029070; riboflavin kinase / FMN hydrolase: 115701504.
FAD => FMN. FAD + H2O <=> AMP + FMN (R00160, EC 3.6.1.18, 3.6.1.9). Catalysed by ectonucleotide pyrophosphatase/phosphodiesterase family member 1/3: 115706840; ADP-ribose/FAD diphosphatase: 115701105.
Prenol => Dimethylallyl phosphate. Prenol + ATP <=> Dimethylallyl phosphate + ADP (R12897, EC 2.7.1.-). Catalysed by hydroxyethylthiazole kinase: 115724133.

Compounds on the reference map, across all species
FAD; GTP; FMN; D-Ribulose 5-phosphate; Dimethylallyl diphosphate; Riboflavin; Ribitol; Reduced riboflavin; 5-Amino-6-(5'-phosphoribosylamino)uracil; 2,5-Diamino-6-(5-phospho-D-ribosylamino)pyrimidin-4(3H)-one; FADH2; Prenol; Lumichrome; Reduced FMN; Dimethylbenzimidazole; 6,7-Dimethyl-8-(D-ribityl)lumazine; 5-Amino-6-(5'-phospho-D-ribitylamino)uracil; 5-Amino-6-(1-D-ribitylamino)uracil; 7-Hydroxy-6-methyl-8-ribityllumazine; L-3,4-Dihydroxybutan-2-one 4-phosphate; 2-Amino-5-formylamino-6-(5-phospho-D-ribosylamino)pyrimidin-4(3H)-one; 2,5-Diamino-6-(5-phospho-D-ribitylamino)pyrimidin-4(3H)-one; Dimethylallyl phosphate; Prenylated FMNH2

Modules complete in this genome
Riboflavin biosynthesis, plants and bacteria, GTP => riboflavin/FMN/FAD (M00125)

Related pathways
Pentose phosphate pathway; Pentose and glucuronate interconversions; Purine metabolism; Porphyrin metabolism; Terpenoid backbone biosynthesis
